# Amino acid metabolism > amino acid degradation > branched-chain amino acids > isoleucine

Organism: Zea mays
Source: MapMan bin assignment (MapMan store resource 537)

Amino acid metabolism > amino acid degradation > branched-chain amino acids > isoleucine > 3-hydroxypropionate dehydrogenase (1):
LOC100283587

Identifier: 4.6.7.7
Parent bin: Amino acid metabolism > amino acid degradation > branched-chain amino acids
Child terms with annotated genes: Amino acid metabolism > amino acid degradation > branched-chain amino acids > isoleucine > 3-hydroxypropionate dehydrogenase (1)
